Pentose phosphate pathway - Pseudosulfitobacter pseudonitzschiae
KEGG pathway spse00030
Organism: Pseudosulfitobacter pseudonitzschiae (Prokaryotes > Bacteria > Alphaproteobacteria > Pseudosulfitobacter)
Derived from the reference map by orthology, which does not show that the pathway is active here.
Class: Metabolism > Carbohydrate metabolism

The pentose phosphate pathway is a process of glucose turnover that produces NADPH as reducing equivalents and pentoses as essential parts of nucleotides. There are two different phases in the pathway. One is irreversible oxidative phase in which glucose-6P is converted to ribulose-5P by oxidative decarboxylation, and NADPH is generated. The other is reversible non-oxidative phase in which phosphorylated sugars are interconverted to generate xylulose-5P, ribulose-5P, and ribose-5P. Phosphoribosyl pyrophosphate (PRPP) formed from ribose-5P is an activated compound used in the biosynthesis of histidine and purine/pyrimidine nucleotides. This pathway map also shows the Entner-Doudoroff pathway where 6-P-gluconate is dehydrated and then cleaved into pyruvate and glyceraldehyde-3P.

Pentose phosphate pathway (Pentose phosphate cycle) (module M00004, complete in this genome):
1. beta-D-Glucose 6-phosphate => D-Glucono-1,5-lactone 6-phosphate. beta-D-Glucose 6-phosphate + NADP+ <=> D-Glucono-1,5-lactone 6-phosphate + NADPH + H+ (R02736, EC 1.1.1.363, 1.1.1.49). Catalysed by glucose-6-phosphate 1-dehydrogenase: zwf (SULPSESMR1_01594). Alternatively: beta-D-Glucose 6-phosphate + NAD+ <=> D-Glucono-1,5-lactone 6-phosphate + NADH + H+ (R10907, EC 1.1.1.363). Catalysed by glucose-6-phosphate 1-dehydrogenase: zwf.
2. D-Glucono-1,5-lactone 6-phosphate => 6-Phospho-D-gluconate. D-Glucono-1,5-lactone 6-phosphate + H2O <=> 6-Phospho-D-gluconate (R02035, EC 3.1.1.31). Catalysed by 6-phosphogluconolactonase: pgl (SULPSESMR1_01593).
3. 6-Phospho-D-gluconate => D-Ribulose 5-phosphate. 6-Phospho-D-gluconate + NADP+ <=> D-Ribulose 5-phosphate + CO2 + NADPH + H+ (R01528, EC 1.1.1.44). Catalysed by 6-phosphogluconate dehydrogenase: gndA (SULPSESMR1_00456). Alternatively: 6-Phospho-D-gluconate + NAD+ <=> D-Ribulose 5-phosphate + CO2 + NADH + H+ (R10221, EC 1.1.1.343). Catalysed by 6-phosphogluconate dehydrogenase: gndA.
4. D-Ribulose 5-phosphate <=> D-Xylulose 5-phosphate (R01529, EC 5.1.3.1). Catalysed by ribulose-phosphate 3-epimerase: rpe (SULPSESMR1_00258).
5. From the product of step 3: D-Ribulose 5-phosphate <=> D-Ribose 5-phosphate. D-Ribose 5-phosphate <=> D-Ribulose 5-phosphate (R01056, EC 5.3.1.6). Catalysed by ribose 5-phosphate isomerase A: rpiA (SULPSESMR1_00827); ribose 5-phosphate isomerase B: rpiB (SULPSESMR1_01745).
6. D-Ribose 5-phosphate + D-Xylulose 5-phosphate <=> Sedoheptulose 7-phosphate + D-Glyceraldehyde 3-phosphate. Sedoheptulose 7-phosphate + D-Glyceraldehyde 3-phosphate <=> D-Ribose 5-phosphate + D-Xylulose 5-phosphate (R01641, EC 2.2.1.1). Catalysed by transketolase: tktB (SULPSESMR1_00541), dxs (SULPSESMR1_00542), tktA (SULPSESMR1_01138).
7. Sedoheptulose 7-phosphate + D-Glyceraldehyde 3-phosphate <=> D-Erythrose 4-phosphate + D-Fructose 6-phosphate (R08575, EC 2.2.1.2). Catalysed by transaldolase: tal (SULPSESMR1_00289), tal (SULPSESMR1_02214).
8. D-Erythrose 4-phosphate + D-Xylulose 5-phosphate <=> D-Fructose 6-phosphate + D-Glyceraldehyde 3-phosphate. D-Fructose 6-phosphate + D-Glyceraldehyde 3-phosphate <=> D-Erythrose 4-phosphate + D-Xylulose 5-phosphate (R01067, EC 2.2.1.1). Catalysed by transketolase: tktB, dxs, tktA.
9. D-Fructose 6-phosphate <=> alpha-D-Glucose 6-phosphate. alpha-D-Glucose 6-phosphate <=> D-Fructose 6-phosphate (R13199, EC 5.3.1.9). Catalysed by glucose-6-phosphate isomerase: pgi (SULPSESMR1_01592).
10. alpha-D-Glucose 6-phosphate <=> beta-D-Glucose 6-phosphate (R02739, EC 5.3.1.9). Catalysed by glucose-6-phosphate isomerase: pgi.

Entner-Doudoroff pathway, glucose-6P => glyceraldehyde-3P + pyruvate (module M00008, complete in this genome):
1. beta-D-Glucose 6-phosphate => D-Glucono-1,5-lactone 6-phosphate. Reaction R02736 (zwf), as in step 1 of module M00004.
2. D-Glucono-1,5-lactone 6-phosphate => 6-Phospho-D-gluconate. Reaction R02035 (pgl), as in step 2 of module M00004.
3. 6-Phospho-D-gluconate => 2-Dehydro-3-deoxy-6-phospho-D-gluconate. 6-Phospho-D-gluconate <=> 2-Dehydro-3-deoxy-6-phospho-D-gluconate + H2O (R02036, EC 4.2.1.12). Catalysed by phosphogluconate dehydratase: edd (SULPSESMR1_01002).
4. 2-Dehydro-3-deoxy-6-phospho-D-gluconate <=> D-Glyceraldehyde 3-phosphate + Pyruvate (R05605, EC 4.1.2.14). Catalysed by 2-dehydro-3-deoxyphosphogluconate aldolase / (4S)-4-hydroxy-2-oxoglutarate aldolase: eda (SULPSESMR1_01001).

Further reactions:
D-Fructose 1,6-bisphosphate <=> D-Glyceraldehyde 3-phosphate. D-Fructose 1,6-bisphosphate <=> Glycerone phosphate + D-Glyceraldehyde 3-phosphate (R01068, EC 4.1.2.13). Catalysed by fructose-bisphosphate aldolase, class I: fda (SULPSESMR1_01426).
D-Ribose 5-phosphate <=> 5-Phospho-alpha-D-ribose 1-diphosphate. ATP + D-Ribose 5-phosphate <=> AMP + 5-Phospho-alpha-D-ribose 1-diphosphate (R01049, EC 2.7.6.1). Catalysed by ribose-phosphate pyrophosphokinase: prs (SULPSESMR1_02414).
2-Dehydro-3-deoxy-D-gluconate => 2-Dehydro-3-deoxy-6-phospho-D-gluconate. ATP + 2-Dehydro-3-deoxy-D-gluconate <=> ADP + 2-Dehydro-3-deoxy-6-phospho-D-gluconate (R01541, EC 2.7.1.45). Catalysed by 2-dehydro-3-deoxygluconokinase: kdgK (SULPSESMR1_00554).
D-Fructose 1,6-bisphosphate => D-Fructose 6-phosphate. D-Fructose 1,6-bisphosphate + H2O <=> D-Fructose 6-phosphate + Orthophosphate (R00762, EC 3.1.3.11). Catalysed by fructose-1,6-bisphosphatase II / sedoheptulose-1,7-bisphosphatase: glpX (SULPSESMR1_02025).
alpha-D-Glucose 6-phosphate <=> beta-D-Fructose 6-phosphate (R02740, EC 5.3.1.9). Catalysed by glucose-6-phosphate isomerase: pgi.
D-Glycerate => 2-Phospho-D-glycerate. D-Glycerate + ATP <=> 2-Phospho-D-glycerate + ADP (R08572, EC 2.7.1.165). Catalysed by glycerate 2-kinase: SULPSESMR1_00602.
D-Glucono-1,5-lactone => D-Gluconic acid. D-Glucono-1,5-lactone + H2O <=> D-Gluconic acid (R01519, EC 3.1.1.17). Catalysed by gluconolactonase: gnl (SULPSESMR1_03548).
D-Ribose <=> D-Ribose 5-phosphate. ATP + D-Ribose <=> ADP + D-Ribose 5-phosphate (R01051, EC 2.7.1.15). Catalysed by ribokinase: rbsK (SULPSESMR1_03174).
alpha-D-Ribose 1-phosphate <=> D-Ribose 5-phosphate (R01057, EC 5.4.2.2, 5.4.2.7). Catalysed by phosphoglucomutase: pgm (SULPSESMR1_01532); phosphopentomutase: deoB (SULPSESMR1_02353).
2-Deoxy-D-ribose 1-phosphate <=> 2-Deoxy-D-ribose 5-phosphate (R02749, EC 5.4.2.7). Catalysed by phosphopentomutase: deoB.
2-Deoxy-D-ribose 5-phosphate <=> D-Glyceraldehyde 3-phosphate. 2-Deoxy-D-ribose 5-phosphate <=> D-Glyceraldehyde 3-phosphate + Acetaldehyde (R01066, EC 4.1.2.4). Catalysed by deoxyribose-phosphate aldolase: deoC (SULPSESMR1_02909).
Deoxyribose <=> 2-Deoxy-D-ribose 5-phosphate. 2-Deoxy-D-ribose 5-phosphate + ADP <=> Deoxyribose + ATP (R02750, EC 2.7.1.15). Catalysed by ribokinase: rbsK.
D-Glucose => D-Glucono-1,5-lactone. D-Glucose + Ubiquinone <=> D-Glucono-1,5-lactone + Ubiquinol (R06620, EC 1.1.5.2). Catalysed by quinoprotein glucose dehydrogenase: sldA (SULPSESMR1_03550).
D-Ribose 1,5-bisphosphate => 5-Phospho-alpha-D-ribose 1-diphosphate. D-Ribose 1,5-bisphosphate + ATP <=> 5-Phospho-alpha-D-ribose 1-diphosphate + ADP (R06836, EC 2.7.4.23). Catalysed by ribose 1,5-bisphosphokinase: phnN (SULPSESMR1_00530).

Compounds on the reference map, across all species:
Pyruvate; D-Glucose; D-Fructose 6-phosphate; D-Ribose 5-phosphate; D-Glyceraldehyde 3-phosphate; 5-Phospho-alpha-D-ribose 1-diphosphate; D-Ribose; 3-Phospho-D-glycerate; D-Glucono-1,5-lactone; D-Ribulose 5-phosphate; 2-Dehydro-3-deoxy-D-gluconate; beta-D-Glucose; D-Xylulose 5-phosphate; D-Gluconic acid; D-Glycerate; D-Erythrose 4-phosphate; 6-Phospho-D-gluconate; D-Fructose 1,6-bisphosphate; D-Glyceraldehyde; alpha-D-Ribose 1-phosphate; 2-Phospho-D-glycerate; alpha-D-Glucose 6-phosphate; 2-Deoxy-D-ribose 1-phosphate; 2-Deoxy-D-ribose 5-phosphate; D-Ribose 1,5-bisphosphate; beta-D-Glucose 6-phosphate; D-Ribulose 1,5-bisphosphate; 6-Phospho-2-dehydro-D-gluconate; D-Glucono-1,5-lactone 6-phosphate; Deoxyribose; Sedoheptulose; 2-Amino-2-deoxy-D-gluconate; 2-Dehydro-3-deoxy-6-phospho-D-gluconate; Sedoheptulose 7-phosphate; D-arabino-Hex-3-ulose 6-phosphate; 2-Keto-D-gluconic acid; D-Glucosaminate-6-phosphate

Modules complete in this genome:
Pentose phosphate pathway (Pentose phosphate cycle) (M00004)
PRPP biosynthesis, ribose-5P => PRPP (M00005)
Pentose phosphate pathway, oxidative phase, glucose-6P => ribulose-5P (M00006)
Pentose phosphate pathway, non-oxidative phase, fructose-6P => ribose-5P (M00007)
Entner-Doudoroff pathway, glucose-6P => glyceraldehyde-3P + pyruvate (M00008)

Related pathways:
Glycolysis / Gluconeogenesis; Pentose and glucuronate interconversions; Galactose metabolism; Purine metabolism; Pyrimidine metabolism; Histidine metabolism; Glyoxylate and dicarboxylate metabolism; Vitamin B6 metabolism
